One subsystem of EMBL GEMs Melioribacter roseus P3M 2, a genome-scale metabolic model of Melioribacter roseus P3M 2: 135 reactions and 16 genes.
The model file names no subsystems; reactions are grouped by the subsystem or pathway that their identifiers have in BiGG, VMH, KEGG or MetaCyc, so a group may be only a fragment of its pathway.

1. Acyl-(acyl carrier protein):phosphate acyltransferase (C12:0)
   Dodecanoyl-ACP (n-C12:0ACP) + H+ + Phosphate → Acyl carrier protein + Dodecanoly-phosphate (n-C12:0)  (cytosol)
   Genes: WP_041356081.1

2. Acyl-phosphate:glycerol-3-phosphate acyltransferase (C12:0)
   Dodecanoly-phosphate (n-C12:0) + Glycerol 3-phosphate → 1-dodecanoyl-sn-glycerol 3-phosphate + H+ + Phosphate  (cytosol)
   Genes: WP_014856497.1

3. 1-tetradecanoyl-sn-glycerol 3-phosphate O-acyltransferase (n-C12:0), EC 2.3.1.51
   1-dodecanoyl-sn-glycerol 3-phosphate + Dodecanoyl-ACP (n-C12:0ACP) → Acyl carrier protein + 1,2-didodecanoyl-sn-glycerol 3-phosphate  (cytosol)
   Genes: WP_014857308.1

4. CDP-diacylglycerol synthetase (n-C12:0), EC 2.7.7.41
   CTP + H+ + 1,2-didodecanoyl-sn-glycerol 3-phosphate → CDP-1,2-didodecanoylglycerol + Diphosphate  (cytosol)
   Genes: WP_014856300.1 or WP_014856643.1

5. Phosphatidylglycerol synthase (n-C12:0), EC 2.7.8.5
   CDP-1,2-didodecanoylglycerol + Glycerol 3-phosphate → CMP + H+ + Phosphatidylglycerophosphate (didodecanoyl, n-C12:0)  (cytosol)
   Genes: WP_014857092.1

6. Phosphatidylglycerol phosphate phosphatase (n-C14:0), EC 3.1.3.27
   H2O + Phosphatidylglycerophosphate (didodecanoyl, n-C12:0) → Phosphatidylglycerol (didodecanoyl, n-C12:0) + Phosphate  (cytosol)
   Genes: WP_014857093.1

7. Phosphatidylserine syntase (n-C12:0), EC 2.7.8.8
   CDP-1,2-didodecanoylglycerol + L-Serine → CMP + H+ + Phosphatidylserine (didodecanoyl, n-C12:0)  (cytosol)
   Genes: WP_014857368.1

8. Phosphatidylserine decarboxylase (n-C12:0), EC 4.1.1.65
   H+ + Phosphatidylserine (didodecanoyl, n-C12:0) → CO2 + Phosphatidylethanolamine (didodecanoyl, n-C12:0)  (cytosol)
   Genes: WP_014857367.1

9. Acylphosphatase (C12:0)
   Dodecanoly-phosphate (n-C12:0) + H2O → Dodecanoate (n-C12:0) + 2 H+ + Phosphate  (cytosol)
   Genes: WP_014856428.1

10. 2-acyl-glycerophospho-ethanolamine acyltransferase (n-C12:0)
   2-Acyl-sn-glycero-3-phosphoethanolamine (n-C12:0) + ATP + Dodecanoate (n-C12:0) → AMP + Phosphatidylethanolamine (didodecanoyl, n-C12:0) + Diphosphate  (cytosol)
   Genes: WP_014855299.1

11. Acyl-(acyl carrier protein):phosphate acyltransferase (C14:0)
   H+ + Myristoyl-ACP (n-C14:0ACP) + Phosphate → Acyl carrier protein + Tetradecanoyl-phosphate (n-C14:0)  (cytosol)
   Genes: WP_041356081.1

12. Acyl-phosphate:glycerol-3-phosphate acyltransferase (C14:0)
   Glycerol 3-phosphate + Tetradecanoyl-phosphate (n-C14:0) → 1-tetradecanoyl-sn-glycerol 3-phosphate + H+ + Phosphate  (cytosol)
   Genes: WP_014856497.1

13. 1-tetradecanoyl-sn-glycerol 3-phosphate O-acyltransferase (n-C14:0), EC 2.3.1.51
   1-tetradecanoyl-sn-glycerol 3-phosphate + Myristoyl-ACP (n-C14:0ACP) → Acyl carrier protein + 1,2-ditetradecanoyl-sn-glycerol 3-phosphate  (cytosol)
   Genes: WP_014857308.1

14. CDP-diacylglycerol synthetase (n-C14:0), EC 2.7.7.41
   CTP + H+ + 1,2-ditetradecanoyl-sn-glycerol 3-phosphate → CDP-1,2-ditetradecanoylglycerol + Diphosphate  (cytosol)
   Genes: WP_014856300.1 or WP_014856643.1

15. Phosphatidylglycerol synthase (n-C14:0)
   CDP-1,2-ditetradecanoylglycerol + Glycerol 3-phosphate → CMP + H+ + Phosphatidylglycerophosphate (ditetradecanoyl, n-C14:0)  (cytosol)
   Genes: WP_014857092.1

16. Phosphatidylglycerol phosphate phosphatase (n-C14:0)
   H2O + Phosphatidylglycerophosphate (ditetradecanoyl, n-C14:0) → Phosphatidylglycerol (ditetradecanoyl, n-C14:0) + Phosphate  (cytosol)
   Genes: WP_014857093.1

17. Phosphatidylserine syntase (n-C14:0)
   CDP-1,2-ditetradecanoylglycerol + L-Serine → CMP + H+ + Phosphatidylserine (ditetradecanoyl, n-C14:0)  (cytosol)
   Genes: WP_014857368.1

18. Phosphatidylserine decarboxylase (n-C14:0)
   H+ + Phosphatidylserine (ditetradecanoyl, n-C14:0) → CO2 + Phosphatidylethanolamine (ditetradecanoyl, n-C14:0)  (cytosol)
   Genes: WP_014857367.1

19. Acylphosphatase (C14:0)
   H2O + Tetradecanoyl-phosphate (n-C14:0) → 2 H+ + Phosphate + Tetradecanoate (n-C14:0)  (cytosol)
   Genes: WP_014856428.1

20. 2-acyl-glycerophospho-ethanolamine acyltransferase (n-C14:0)
   2-Acyl-sn-glycero-3-phosphoethanolamine (n-C14:0) + ATP + Tetradecanoate (n-C14:0) → AMP + Phosphatidylethanolamine (ditetradecanoyl, n-C14:0) + Diphosphate  (cytosol)
   Genes: WP_014855299.1

21. 2-acyl-glycerophospho-glycerol acyltransferase (n-C14:0)
   2-Acyl-sn-glycero-3-phosphoglycerol (n-C14:0) + ATP + Tetradecanoate (n-C14:0) → AMP + Phosphatidylglycerol (ditetradecanoyl, n-C14:0) + Diphosphate  (cytosol)
   Genes: WP_014855299.1

22. Acyl-(acyl carrier protein):phosphate acyltransferase (C14:1)
   H+ + Phosphate + Cis-tetradec-7-enoyl-[acyl-carrier protein] (n-C14:1) → Acyl carrier protein + Tetradecanoyl-phosphate (n-C14:1)  (cytosol)
   Genes: WP_041356081.1

23. Acyl-phosphate:glycerol-3-phosphate acyltransferase (C14:1)
   Glycerol 3-phosphate + Tetradecanoyl-phosphate (n-C14:1) → 1-tetradec-7-enoyl-sn-glycerol 3-phosphate + H+ + Phosphate  (cytosol)
   Genes: WP_014856497.1

24. 1-tetradec-7-enoyl-sn-glycerol 3-phosphate O-acyltransferase (n-C14:1), EC 2.3.1.51
   1-tetradec-7-enoyl-sn-glycerol 3-phosphate + Cis-tetradec-7-enoyl-[acyl-carrier protein] (n-C14:1) → Acyl carrier protein + 1,2-ditetradec-7-enoyl-sn-glycerol 3-phosphate  (cytosol)
   Genes: WP_014857308.1

25. CDP-diacylglycerol synthetase (n-C14:1), EC 2.7.7.41
   CTP + H+ + 1,2-ditetradec-7-enoyl-sn-glycerol 3-phosphate → CDP-1,2-ditetradec-7-enoylglycerol + Diphosphate  (cytosol)
   Genes: WP_014856300.1

26. Phosphatidylglycerol synthase (n-C14:1)
   CDP-1,2-ditetradec-7-enoylglycerol + Glycerol 3-phosphate → CMP + H+ + Phosphatidylglycerophosphate (ditetradec-7-enoyl, n-C14:1)  (cytosol)
   Genes: WP_014857092.1

27. Phosphatidylserine syntase (n-C14:1)
   CDP-1,2-ditetradec-7-enoylglycerol + L-Serine → CMP + H+ + Phosphatidylserine (ditetradec-7-enoyl, n-C14:1)  (cytosol)
   Genes: WP_014857368.1

28. Phosphatidylserine decarboxylase (n-C14:1)
   H+ + Phosphatidylserine (ditetradec-7-enoyl, n-C14:1) → CO2 + Phosphatidylethanolamine (ditetradec-7-enoyl, n-C14:1)  (cytosol)
   Genes: WP_014857367.1

29. Acylphosphatase (C14:1)
   H2O + Tetradecanoyl-phosphate (n-C14:1) → 2 H+ + Phosphate + Tetradecenoate (n-C14:1)  (cytosol)
   Genes: WP_014856428.1

30. 2-acyl-glycerophospho-ethanolamine acyltransferase (n-C14:1)
   2-Acyl-sn-glycero-3-phosphoethanolamine (n-C14:1) + ATP + Tetradecenoate (n-C14:1) → AMP + Phosphatidylethanolamine (ditetradec-7-enoyl, n-C14:1) + Diphosphate  (cytosol)
   Genes: WP_014855299.1

31. 2-acyl-glycerophospho-glycerol acyltransferase (n-C14:1)
   2-Acyl-sn-glycero-3-phosphoglycerol (n-C14:1) + ATP + Tetradecenoate (n-C14:1) → AMP + Phosphatidylglycerol (ditetradec-7-enoyl, n-C14:1) + Diphosphate  (cytosol)
   Genes: WP_014855299.1

32. Acyl-(acyl carrier protein):phosphate acyltransferase (C16:0)
   H+ + Palmitoyl-ACP (n-C16:0ACP) + Phosphate → Acyl carrier protein + Hexadecanoyl-phosphate (n-C16:0)  (cytosol)
   Genes: WP_041356081.1

33. Acyl-phosphate:glycerol-3-phosphate acyltransferase (C16:0)
   Glycerol 3-phosphate + Hexadecanoyl-phosphate (n-C16:0) → 1-hexadecanoyl-sn-glycerol 3-phosphate + H+ + Phosphate  (cytosol)
   Genes: WP_014856497.1

34. 1-hexadecanoyl-sn-glycerol 3-phosphate O-acyltransferase (n-C16:0), EC 2.3.1.51
   1-hexadecanoyl-sn-glycerol 3-phosphate + Palmitoyl-ACP (n-C16:0ACP) → Acyl carrier protein + 1,2-dihexadecanoyl-sn-glycerol 3-phosphate  (cytosol)
   Genes: WP_014857308.1

35. CDP-diacylglycerol synthetase (n-C16:0), EC 2.7.7.41
   CTP + H+ + 1,2-dihexadecanoyl-sn-glycerol 3-phosphate → CDP-1,2-dihexadecanoylglycerol + Diphosphate  (cytosol)
   Genes: WP_014856300.1 or WP_014856643.1

36. Phosphatidylglycerol synthase (n-C16:0), EC 2.7.8.5
   CDP-1,2-dihexadecanoylglycerol + Glycerol 3-phosphate → CMP + H+ + Phosphatidylglycerophosphate (dihexadecanoyl, n-C16:0)  (cytosol)
   Genes: WP_014857092.1

37. Phosphatidylglycerol phosphate phosphatase (n-C16:0), EC 3.1.3.27
   H2O + Phosphatidylglycerophosphate (dihexadecanoyl, n-C16:0) → Phosphatidylglycerol (dihexadecanoyl, n-C16:0) + Phosphate  (cytosol)
   Genes: WP_014857093.1

38. Phosphatidylserine syntase (n-C16:0), EC 2.7.8.8
   CDP-1,2-dihexadecanoylglycerol + L-Serine → CMP + H+ + Phosphatidylserine (dihexadecanoyl, n-C16:0)  (cytosol)
   Genes: WP_014857368.1

39. Phosphatidylserine decarboxylase (n-C16:0), EC 4.1.1.65
   H+ + Phosphatidylserine (dihexadecanoyl, n-C16:0) → CO2 + Phosphatidylethanolamine (dihexadecanoyl, n-C16:0)  (cytosol)
   Genes: WP_014857367.1

40. Acylphosphatase (C16:0)
   H2O + Hexadecanoyl-phosphate (n-C16:0) → 2 H+ + Hexadecanoate (n-C16:0) + Phosphate  (cytosol)
   Genes: WP_014856428.1

41. 2-acyl-glycerophospho-ethanolamine acyltransferase (n-C16:0), EC 2.3.1.40
   2-Acyl-sn-glycero-3-phosphoethanolamine (n-C16:0) + ATP + Hexadecanoate (n-C16:0) → AMP + Phosphatidylethanolamine (dihexadecanoyl, n-C16:0) + Diphosphate  (cytosol)
   Genes: WP_014855299.1

42. Acyl-(acyl carrier protein):phosphate acyltransferase (C16:1)
   H+ + Cis-hexadec-9-enoyl-[acyl-carrier protein] (n-C16:1) + Phosphate → Acyl carrier protein + Hexadecanoyl-phosphate (n-C16:1)  (cytosol)
   Genes: WP_041356081.1

43. Acyl-phosphate:glycerol-3-phosphate acyltransferase (C16:1)
   Glycerol 3-phosphate + Hexadecanoyl-phosphate (n-C16:1) → 1-hexadec-9-enoyl-sn-glycerol 3-phosphate + H+ + Phosphate  (cytosol)
   Genes: WP_014856497.1

44. 1-hexadec-7-enoyl-sn-glycerol 3-phosphate O-acyltransferase (n-C16:1), EC 2.3.1.51
   1-hexadec-9-enoyl-sn-glycerol 3-phosphate + Cis-hexadec-9-enoyl-[acyl-carrier protein] (n-C16:1) → Acyl carrier protein + 1,2-dihexadec-9-enoyl-sn-glycerol 3-phosphate  (cytosol)
   Genes: WP_014857308.1

45. CDP-diacylglycerol synthetase (n-C16:1), EC 2.7.7.41
   CTP + H+ + 1,2-dihexadec-9-enoyl-sn-glycerol 3-phosphate → CDP-1,2-dihexadec-9-enoylglycerol + Diphosphate  (cytosol)
   Genes: WP_014856300.1 or WP_014856643.1

46. Phosphatidylglycerol synthase (n-C16:1), EC 2.7.8.5
   CDP-1,2-dihexadec-9-enoylglycerol + Glycerol 3-phosphate → CMP + H+ + Phosphatidylglycerophosphate (dihexadec-9-enoyl, n-C16:1)  (cytosol)
   Genes: WP_014857092.1

47. Phosphatidylglycerol phosphate phosphatase (n-C16:1), EC 3.1.3.27
   H2O + Phosphatidylglycerophosphate (dihexadec-9-enoyl, n-C16:1) → Phosphatidylglycerol (dihexadec-9-enoyl, n-C16:1) + Phosphate  (cytosol)
   Genes: WP_014857093.1

48. Phosphatidylserine syntase (n-C16:1), EC 2.7.8.8
   CDP-1,2-dihexadec-9-enoylglycerol + L-Serine → CMP + H+ + Phosphatidylserine (dihexadec-9-enoyl, n-C16:1)  (cytosol)
   Genes: WP_014857368.1

49. Phosphatidylserine decarboxylase (n-C16:1), EC 4.1.1.65
   H+ + Phosphatidylserine (dihexadec-9-enoyl, n-C16:1) → CO2 + Phosphatidylethanolamine (dihexadec-9enoyl, n-C16:1)  (cytosol)
   Genes: WP_014857367.1

50. Acylphosphatase (C16:1)
   H2O + Hexadecanoyl-phosphate (n-C16:1) → 2 H+ + Hexadecenoate (n-C16:1) + Phosphate  (cytosol)
   Genes: WP_014856428.1

51. Acyl-(acyl carrier protein):phosphate acyltransferase (C18:0)
   H+ + Octadecanoyl-ACP (n-C18:0ACP) + Phosphate → Acyl carrier protein + Octadecanoyl-phosphate (n-C18:0)  (cytosol)
   Genes: WP_041356081.1

52. Acyl-phosphate:glycerol-3-phosphate acyltransferase (C18:0)
   Glycerol 3-phosphate + Octadecanoyl-phosphate (n-C18:0) → 1-octadecanoyl-sn-glycerol 3-phosphate + H+ + Phosphate  (cytosol)
   Genes: WP_014856497.1

53. 1-octadecanoyl-sn-glycerol 3-phosphate O-acyltransferase (n-C18:0), EC 2.3.1.51
   1-octadecanoyl-sn-glycerol 3-phosphate + Octadecanoyl-ACP (n-C18:0ACP) → Acyl carrier protein + 1,2-dioctadecanoyl-sn-glycerol 3-phosphate  (cytosol)
   Genes: WP_014857308.1

54. CDP-diacylglycerol synthetase (n-C18:0), EC 2.7.7.41
   CTP + H+ + 1,2-dioctadecanoyl-sn-glycerol 3-phosphate → CDP-1,2-dioctadecanoylglycerol + Diphosphate  (cytosol)
   Genes: WP_014856300.1 or WP_014856643.1

55. Phosphatidylglycerol synthase (n-C18:0), EC 2.7.8.5
   CDP-1,2-dioctadecanoylglycerol + Glycerol 3-phosphate → CMP + H+ + Phosphatidylglycerophosphate (dioctadecanoyl, n-C18:0)  (cytosol)
   Genes: WP_014857092.1

56. Phosphatidylglycerol phosphate phosphatase (n-C18:0), EC 3.1.3.27
   H2O + Phosphatidylglycerophosphate (dioctadecanoyl, n-C18:0) → Phosphatidylglycerol (dioctadecanoyl, n-C18:0) + Phosphate  (cytosol)
   Genes: WP_014857093.1

57. Phosphatidylserine syntase (n-C18:0), EC 2.7.8.8
   CDP-1,2-dioctadecanoylglycerol + L-Serine → CMP + H+ + Phosphatidylserine (dioctadecanoyl, n-C18:0)  (cytosol)
   Genes: WP_014857368.1

58. Phosphatidylserine decarboxylase (n-C18:0), EC 4.1.1.65
   H+ + Phosphatidylserine (dioctadecanoyl, n-C18:0) → CO2 + Phosphatidylethanolamine (dioctadecanoyl, n-C18:0)  (cytosol)
   Genes: WP_014857367.1

59. Acylphosphatase (C18:0)
   H2O + Octadecanoyl-phosphate (n-C18:0) → 2 H+ + Octadecanoate (n-C18:0) + Phosphate  (cytosol)
   Genes: WP_014856428.1

60. 2-acyl-glycerophospho-ethanolamine acyltransferase (n-C18:0), EC 2.3.1.40
   2-Acyl-sn-glycero-3-phosphoethanolamine (n-C18:0) + ATP + Octadecanoate (n-C18:0) → AMP + Phosphatidylethanolamine (dioctadecanoyl, n-C18:0) + Diphosphate  (cytosol)
   Genes: WP_014855299.1

61. Acyl-(acyl carrier protein):phosphate acyltransferase (C18:1)
   H+ + Cis-octadec-11-enoyl-[acyl-carrier protein] (n-C18:1) + Phosphate → Acyl carrier protein + Octadecanoyl-phosphate (n-C18:1)  (cytosol)
   Genes: WP_041356081.1

62. Acyl-phosphate:glycerol-3-phosphate acyltransferase (C18:1)
   Glycerol 3-phosphate + Octadecanoyl-phosphate (n-C18:1) → 1-octadec-11-enoyl-sn-glycerol 3-phosphate + H+ + Phosphate  (cytosol)
   Genes: WP_014856497.1

63. 1-octadec-7-enoyl-sn-glycerol 3-phosphate O-acyltransferase (n-C18:1), EC 2.3.1.51
   1-octadec-11-enoyl-sn-glycerol 3-phosphate + Cis-octadec-11-enoyl-[acyl-carrier protein] (n-C18:1) → Acyl carrier protein + 1,2-dioctadec-11-enoyl-sn-glycerol 3-phosphate  (cytosol)
   Genes: WP_014857308.1

64. CDP-diacylglycerol synthetase (n-C18:1), EC 2.7.7.41
   CTP + H+ + 1,2-dioctadec-11-enoyl-sn-glycerol 3-phosphate → CDP-1,2-dioctadec-11-enoylglycerol + Diphosphate  (cytosol)
   Genes: WP_014856300.1 or WP_014856643.1

65. Phosphatidylglycerol synthase (n-C18:1), EC 2.7.8.5
   CDP-1,2-dioctadec-11-enoylglycerol + Glycerol 3-phosphate → CMP + H+ + Phosphatidylglycerophosphate (dioctadec-11-enoyl, n-C18:1)  (cytosol)
   Genes: WP_014857092.1

66. Phosphatidylglycerol phosphate phosphatase (n-C18:1), EC 3.1.3.27
   H2O + Phosphatidylglycerophosphate (dioctadec-11-enoyl, n-C18:1) → Phosphatidylglycerol (dioctadec-11-enoyl, n-C18:1) + Phosphate  (cytosol)
   Genes: WP_014857093.1

67. Phosphatidylserine syntase (n-C18:1), EC 2.7.8.8
   CDP-1,2-dioctadec-11-enoylglycerol + L-Serine → CMP + H+ + Phosphatidylserine (dioctadec-11-enoyl, n-C18:1)  (cytosol)
   Genes: WP_014857368.1

68. Phosphatidylserine decarboxylase (n-C18:1), EC 4.1.1.65
   H+ + Phosphatidylserine (dioctadec-11-enoyl, n-C18:1) → CO2 + Phosphatidylethanolamine (dioctadec-11-enoyl, n-C18:1)  (cytosol)
   Genes: WP_014857367.1

69. Acylphosphatase (C18:1)
   H2O + Octadecanoyl-phosphate (n-C18:1) → 2 H+ + Octadecenoate (n-C18:1) + Phosphate  (cytosol)
   Genes: WP_014856428.1

70. Aldose reductase (acetol)
   Acetol + H+ + NADH → (R)-Propane-1,2-diol + NAD+  (cytosol)

71. Diacylglycerol kinase (n-C12:0)
   1,2-Diacyl-sn-glycerol (didodecanoyl, n-C12:0) + ATP → ADP + H+ + 1,2-didodecanoyl-sn-glycerol 3-phosphate  (cytosol)
   Genes: WP_014857049.1 or WP_014857178.1

72. Diacylglycerol kinase (n-C14:0)
   1,2-Diacyl-sn-glycerol (ditetradecanoyl, n-C14:0) + ATP → ADP + H+ + 1,2-ditetradecanoyl-sn-glycerol 3-phosphate  (cytosol)
   Genes: WP_014857049.1 or WP_014857178.1

73. Diacylglycerol kinase (n-C14:1)
   1,2-Diacyl-sn-glycerol (ditetradec-7-enoyl, n-C14:1) + ATP → ADP + H+ + 1,2-ditetradec-7-enoyl-sn-glycerol 3-phosphate  (cytosol)
   Genes: WP_014857049.1 or WP_014857178.1

74. Diacylglycerol kinase (n-C16:0), EC 2.7.1.107
   1,2-Diacyl-sn-glycerol (dihexadecanoyl, n-C16:0) + ATP → ADP + H+ + 1,2-dihexadecanoyl-sn-glycerol 3-phosphate  (cytosol)
   Genes: WP_014857049.1 or WP_014857178.1

75. Diacylglycerol kinase (n-C16:1)
   1,2-Diacyl-sn-glycerol (dihexadec-9-enoyl, n-C16:1) + ATP → ADP + H+ + 1,2-dihexadec-9-enoyl-sn-glycerol 3-phosphate  (cytosol)
   Genes: WP_014857049.1 or WP_014857178.1

76. Diacylglycerol kinase (n-C18:0)
   1,2-Diacyl-sn-glycerol (dioctadecanoyl, n-C18:0) + ATP → ADP + H+ + 1,2-dioctadecanoyl-sn-glycerol 3-phosphate  (cytosol)
   Genes: WP_014857049.1 or WP_014857178.1

77. Diacylglycerol kinase (n-C18:1)
   1,2-Diacyl-sn-glycerol (dioctadec-11-enoyl, n-C18:1) + ATP → ADP + H+ + 1,2-dioctadec-11-enoyl-sn-glycerol 3-phosphate  (cytosol)
   Genes: WP_014857049.1 or WP_014857178.1

78. Lysophospholipase L2 (2-acylglycerophosphoethanolamine, n-C12:0)
   2-Acyl-sn-glycero-3-phosphoethanolamine (n-C12:0) + H2O → Dodecanoate (n-C12:0) + Sn-Glycero-3-phosphoethanolamine + H+  (cytosol)

79. Glycerophosphodiester phosphodiesterase (Glycerophosphoethanolamine), EC 3.1.4.46
   Sn-Glycero-3-phosphoethanolamine + H2O → Ethanolamine + Glycerol 3-phosphate + H+  (cytosol)
   Genes: WP_081489468.1

80. Glycerol-3-phosphate acyltransferase (C12:0), EC 2.3.1.15
   Dodecanoyl-ACP (n-C12:0ACP) + Glycerol 3-phosphate → 1-dodecanoyl-sn-glycerol 3-phosphate + Acyl carrier protein  (cytosol)
   Genes: WP_041356081.1

81. Glycerol-3-phosphate acyltransferase (C14:0), EC 2.3.1.15
   Glycerol 3-phosphate + Myristoyl-ACP (n-C14:0ACP) → 1-tetradecanoyl-sn-glycerol 3-phosphate + Acyl carrier protein  (cytosol)
   Genes: WP_041356081.1

82. Glycerol-3-phosphate acyltransferase (C16:0), EC 2.3.1.15
   Glycerol 3-phosphate + Palmitoyl-ACP (n-C16:0ACP) → 1-hexadecanoyl-sn-glycerol 3-phosphate + Acyl carrier protein  (cytosol)
   Genes: WP_041356081.1

83. Glycerol-3-phosphate acyltransferase (C16:1), EC 2.3.1.15
   Glycerol 3-phosphate + Cis-hexadec-9-enoyl-[acyl-carrier protein] (n-C16:1) → 1-hexadec-9-enoyl-sn-glycerol 3-phosphate + Acyl carrier protein  (cytosol)
   Genes: WP_041356081.1

84. Glycerol-3-phosphate acyltransferase (C18:0), EC 2.3.1.15
   Glycerol 3-phosphate + Octadecanoyl-ACP (n-C18:0ACP) → 1-octadecanoyl-sn-glycerol 3-phosphate + Acyl carrier protein  (cytosol)
   Genes: WP_041356081.1

85. Glycerol-3-phosphate acyltransferase (C18:1), EC 2.3.1.15
   Glycerol 3-phosphate + Cis-octadec-11-enoyl-[acyl-carrier protein] (n-C18:1) → 1-octadec-11-enoyl-sn-glycerol 3-phosphate + Acyl carrier protein  (cytosol)
   Genes: WP_041356081.1

86. Glycerol-3-phosphate dehydrogenase (NAD), EC 1.1.1.94
   Glycerol 3-phosphate + NAD+ ⇌ Dihydroxyacetone phosphate + H+ + NADH  (cytosol)
   Genes: WP_014854979.1 or WP_014856496.1

87. Lysophospholipase L2 (2-acylglycerophosphoethanolamine, n-C14:0)
   2-Acyl-sn-glycero-3-phosphoethanolamine (n-C14:0) + H2O → Sn-Glycero-3-phosphoethanolamine + H+ + Tetradecanoate (n-C14:0)  (cytosol)

88. Lysophospholipase L2 (2-acylglycerophosphoethanolamine, n-C14:1)
   2-Acyl-sn-glycero-3-phosphoethanolamine (n-C14:1) + H2O → Sn-Glycero-3-phosphoethanolamine + H+ + Tetradecenoate (n-C14:1)  (cytosol)

89. Lysophospholipase L2 (2-acylglycerophosphoglycerol, n-C14:0)
   2-Acyl-sn-glycero-3-phosphoglycerol (n-C14:0) + H2O → Glycerophosphoglycerol + H+ + Tetradecanoate (n-C14:0)  (cytosol)

90. Glycerophosphodiester phosphodiesterase (Glycerophosphoglycerol), EC 3.1.4.46
   Glycerophosphoglycerol + H2O → Glycerol + Glycerol 3-phosphate + H+  (cytosol)
   Genes: WP_081489468.1

91. Lysophospholipase L2 (2-acylglycerophosphoglycerol, n-C16:0)
   2-Acyl-sn-glycero-3-phosphoglycerol (n-C16:0) + H2O → Glycerophosphoglycerol + H+ + Hexadecanoate (n-C16:0)  (cytosol)

92. Lysophospholipase L2 (2-acylglycerophosphoglycerol, n-C16:1)
   2-Acyl-sn-glycero-3-phosphoglycerol (n-C16:1) + H2O → Glycerophosphoglycerol + H+ + Hexadecenoate (n-C16:1)  (cytosol)

93. Lysophospholipase L2 (2-acylglycerophosphoglycerol, n-C18:0)
   2-Acyl-sn-glycero-3-phosphoglycerol (n-C18:0) + H2O → Glycerophosphoglycerol + H+ + Octadecanoate (n-C18:0)  (cytosol)

94. Lysophospholipase L2 (2-acylglycerophosphoglycerol, n-C18:1)
   2-Acyl-sn-glycero-3-phosphoglycerol (n-C18:1) + H2O → Glycerophosphoglycerol + H+ + Octadecenoate (n-C18:1)  (cytosol)

95. Phosphatidate phosphatase (periplasmic, n-C14:0)
   H2O + 1,2-ditetradecanoyl-sn-glycerol 3-phosphate → 1,2-Diacyl-sn-glycerol (ditetradecanoyl, n-C14:0) + Phosphate  (periplasm)

96. Phosphatidylglycerol phosphate phosphatase (periplasm, n-C14:0), EC 3.1.3.27
   H2O + Phosphatidylglycerophosphate (didodecanoyl, n-C12:0) → Phosphatidylglycerol (didodecanoyl, n-C12:0) + Phosphate  (periplasm)
   Genes: WP_014857093.1

97. Cardiolipin synthase (periplasmic, n-C12:0)
   2 Phosphatidylglycerol (didodecanoyl, n-C12:0) ⇌ Cardiolipin (tetradodecanoyl, n-C12:0) + Glycerol  (periplasm)

98. Cardiolipin hydrolase (periplasm, n-C12:0)
   Cardiolipin (tetradodecanoyl, n-C12:0) + H2O → H+ + 1,2-didodecanoyl-sn-glycerol 3-phosphate + Phosphatidylglycerol (didodecanoyl, n-C12:0)  (periplasm)

99. Phosphatidate phosphatase (periplasmic, n-C12:0)
   H2O + 1,2-didodecanoyl-sn-glycerol 3-phosphate → 1,2-Diacyl-sn-glycerol (didodecanoyl, n-C12:0) + Phosphate  (periplasm)

100. Phospholipase A2 (phosphatidylglycerol, n-C12:0) (periplasm)
   H2O + Phosphatidylglycerol (didodecanoyl, n-C12:0) → 1-Acyl-sn-glycero-3-phosphoglycerol (n-C12:0) + Dodecanoate (n-C12:0) + H+  (periplasm)

101. Lysophospholipase L1 (2-acylglycerophosphoglycerol, n-C12:0) (periplasm)
   1-Acyl-sn-glycero-3-phosphoglycerol (n-C12:0) + H2O → Dodecanoate (n-C12:0) + Glycerophosphoglycerol + H+  (periplasm)

102. Cardiolipin synthase (periplasmic, n-C14:1)
   2 Phosphatidylglycerol (ditetradec-7-enoyl, n-C14:1) ⇌ Cardiolipin (tetratetradec-7-enoyl, n-C14:1) + Glycerol  (periplasm)

103. Cardiolipin hydrolase (periplasm, n-C14:1)
   Cardiolipin (tetratetradec-7-enoyl, n-C14:1) + H2O → H+ + 1,2-ditetradec-7-enoyl-sn-glycerol 3-phosphate + Phosphatidylglycerol (ditetradec-7-enoyl, n-C14:1)  (periplasm)

104. Phosphatidate phosphatase (periplasmic, n-C14:1)
   H2O + 1,2-ditetradec-7-enoyl-sn-glycerol 3-phosphate → 1,2-Diacyl-sn-glycerol (ditetradec-7-enoyl, n-C14:1) + Phosphate  (periplasm)

105. Phospholipase A1 (phosphatidylglycerol, n-C14:1) (periplasm)
   H2O + Phosphatidylglycerol (ditetradec-7-enoyl, n-C14:1) → 2-Acyl-sn-glycero-3-phosphoglycerol (n-C14:1) + H+ + Tetradecenoate (n-C14:1)  (periplasm)

106. Cardiolipin synthase (periplasmic, n-C16:0)
   2 Phosphatidylglycerol (dihexadecanoyl, n-C16:0) ⇌ Cardiolipin (tetrahexadecanoyl, n-C16:0) + Glycerol  (periplasm)

107. Cardiolipin hydrolase (periplasm, n-C16:0)
   Cardiolipin (tetrahexadecanoyl, n-C16:0) + H2O → H+ + 1,2-dihexadecanoyl-sn-glycerol 3-phosphate + Phosphatidylglycerol (dihexadecanoyl, n-C16:0)  (periplasm)

108. Phosphatidate phosphatase (periplasmic, n-C16:0), EC 3.1.3.4
   H2O + 1,2-dihexadecanoyl-sn-glycerol 3-phosphate → 1,2-Diacyl-sn-glycerol (dihexadecanoyl, n-C16:0) + Phosphate  (periplasm)

109. Phospholipase A1 (phosphatidylglycerol, n-C16:0) (periplasm)
   H2O + Phosphatidylglycerol (dihexadecanoyl, n-C16:0) → 2-Acyl-sn-glycero-3-phosphoglycerol (n-C16:0) + H+ + Hexadecanoate (n-C16:0)  (periplasm)

110. Cardiolipin synthase (periplasmic, n-C16:1)
   2 Phosphatidylglycerol (dihexadec-9-enoyl, n-C16:1) ⇌ Cardiolipin (tetrahexadec-9-enoyl, n-C16:1) + Glycerol  (periplasm)

111. Cardiolipin hydrolase (periplasm, n-C16:1)
   Cardiolipin (tetrahexadec-9-enoyl, n-C16:1) + H2O → H+ + 1,2-dihexadec-9-enoyl-sn-glycerol 3-phosphate + Phosphatidylglycerol (dihexadec-9-enoyl, n-C16:1)  (periplasm)

112. Phosphatidate phosphatase (periplasmic, n-C16:1)
   H2O + 1,2-dihexadec-9-enoyl-sn-glycerol 3-phosphate → 1,2-Diacyl-sn-glycerol (dihexadec-9-enoyl, n-C16:1) + Phosphate  (periplasm)

113. Phospholipase A1 (phosphatidylglycerol, n-C16:1) (periplasm)
   H2O + Phosphatidylglycerol (dihexadec-9-enoyl, n-C16:1) → 2-Acyl-sn-glycero-3-phosphoglycerol (n-C16:1) + H+ + Hexadecenoate (n-C16:1)  (periplasm)

114. Cardiolipin synthase (periplasmic, n-C18:0)
   2 Phosphatidylglycerol (dioctadecanoyl, n-C18:0) ⇌ Cardiolipin (tetraoctadecanoyl, n-C18:0) + Glycerol  (periplasm)

115. Cardiolipin hydrolase (periplasm, n-C18:0)
   Cardiolipin (tetraoctadecanoyl, n-C18:0) + H2O → H+ + 1,2-dioctadecanoyl-sn-glycerol 3-phosphate + Phosphatidylglycerol (dioctadecanoyl, n-C18:0)  (periplasm)

116. Phosphatidate phosphatase (periplasmic, n-C18:0)
   H2O + 1,2-dioctadecanoyl-sn-glycerol 3-phosphate → 1,2-Diacyl-sn-glycerol (dioctadecanoyl, n-C18:0) + Phosphate  (periplasm)

117. Phospholipase A1 (phosphatidylglycerol, n-C18:0) (periplasm)
   H2O + Phosphatidylglycerol (dioctadecanoyl, n-C18:0) → 2-Acyl-sn-glycero-3-phosphoglycerol (n-C18:0) + H+ + Octadecanoate (n-C18:0)  (periplasm)

118. Cardiolipin synthase (periplasmic, n-C18:1)
   2 Phosphatidylglycerol (dioctadec-11-enoyl, n-C18:1) ⇌ Cardiolipin (tetraoctadec-11-enoyl, n-C18:1) + Glycerol  (periplasm)

119. Cardiolipin hydrolase (periplasm, n-C18:1)
   Cardiolipin (tetraoctadec-11-enoyl, n-C18:1) + H2O → H+ + 1,2-dioctadec-11-enoyl-sn-glycerol 3-phosphate + Phosphatidylglycerol (dioctadec-11-enoyl, n-C18:1)  (periplasm)

120. Phosphatidate phosphatase (periplasmic, n-C18:1)
   H2O + 1,2-dioctadec-11-enoyl-sn-glycerol 3-phosphate → 1,2-Diacyl-sn-glycerol (dioctadec-11-enoyl, n-C18:1) + Phosphate  (periplasm)

121. Phospholipase A1 (phosphatidylglycerol, n-C18:1) (periplasm)
   H2O + Phosphatidylglycerol (dioctadec-11-enoyl, n-C18:1) → 2-Acyl-sn-glycero-3-phosphoglycerol (n-C18:1) + H+ + Octadecenoate (n-C18:1)  (periplasm)

122. Phosphatidylglycerol phosphate phosphatase (periplasm, n-C14:0)
   H2O + Phosphatidylglycerophosphate (ditetradecanoyl, n-C14:0) → Phosphatidylglycerol (ditetradecanoyl, n-C14:0) + Phosphate  (periplasm)
   Genes: WP_014857093.1

123. Phospholipase A1 (phosphatidylglycerol, n-C14:0) (periplasm)
   H2O + Phosphatidylglycerol (ditetradecanoyl, n-C14:0) → 2-Acyl-sn-glycero-3-phosphoglycerol (n-C14:0) + H+ + Tetradecanoate (n-C14:0)  (periplasm)

124. Phosphatidylglycerol phosphate phosphatase (periplasm, n-C14:1)
   H2O + Phosphatidylglycerophosphate (ditetradec-7-enoyl, n-C14:1) → Phosphatidylglycerol (ditetradec-7-enoyl, n-C14:1) + Phosphate  (periplasm)
   Genes: WP_014857093.1

125. Phosphatidylglycerol phosphate phosphatase (periplasm, n-C16:0), EC 3.1.3.27
   H2O + Phosphatidylglycerophosphate (dihexadecanoyl, n-C16:0) → Phosphatidylglycerol (dihexadecanoyl, n-C16:0) + Phosphate  (periplasm)
   Genes: WP_014857093.1

126. Phosphatidylglycerol phosphate phosphatase (periplasm, n-C16:1), EC 3.1.3.27
   H2O + Phosphatidylglycerophosphate (dihexadec-9-enoyl, n-C16:1) → Phosphatidylglycerol (dihexadec-9-enoyl, n-C16:1) + Phosphate  (periplasm)
   Genes: WP_014857093.1

127. Phosphatidylglycerol phosphate phosphatase (periplasm, n-C18:0), EC 3.1.3.27
   H2O + Phosphatidylglycerophosphate (dioctadecanoyl, n-C18:0) → Phosphatidylglycerol (dioctadecanoyl, n-C18:0) + Phosphate  (periplasm)
   Genes: WP_014857093.1

128. Phosphatidylglycerol phosphate phosphatase (periplasm, n-C18:1), EC 3.1.3.27
   H2O + Phosphatidylglycerophosphate (dioctadec-11-enoyl, n-C18:1) → Phosphatidylglycerol (dioctadec-11-enoyl, n-C18:1) + Phosphate  (periplasm)
   Genes: WP_014857093.1

129. Phospholipase A1 (phosphatidylethanolamine, n-C12:0) (periplasm)
   H2O + Phosphatidylethanolamine (didodecanoyl, n-C12:0) → 2-Acyl-sn-glycero-3-phosphoethanolamine (n-C12:0) + Dodecanoate (n-C12:0) + H+  (periplasm)

130. Phospholipase A1 (phosphatidylethanolamine, n-C14:0) (periplasm)
   H2O + Phosphatidylethanolamine (ditetradecanoyl, n-C14:0) → 2-Acyl-sn-glycero-3-phosphoethanolamine (n-C14:0) + H+ + Tetradecanoate (n-C14:0)  (periplasm)

131. Phospholipase A1 (phosphatidylethanolamine, n-C14:1) (periplasm)
   H2O + Phosphatidylethanolamine (ditetradec-7-enoyl, n-C14:1) → 2-Acyl-sn-glycero-3-phosphoethanolamine (n-C14:1) + H+ + Tetradecenoate (n-C14:1)  (periplasm)

132. Phospholipase A2 (phosphatidylethanolamine, n-C16:0) (periplasm)
   H2O + Phosphatidylethanolamine (dihexadecanoyl, n-C16:0) → 1-Acyl-sn-glycero-3-phosphoethanolamine (n-C16:0) + H+ + Hexadecanoate (n-C16:0)  (periplasm)

133. Lysophospholipase L1 (2-acylglycerophosphoethanolamine, n-C16:0) (periplasm)
   1-Acyl-sn-glycero-3-phosphoethanolamine (n-C16:0) + H2O → Sn-Glycero-3-phosphoethanolamine + H+ + Hexadecanoate (n-C16:0)  (periplasm)

134. Phospholipase A2 (phosphatidylethanolamine, n-C18:0) (periplasm)
   H2O + Phosphatidylethanolamine (dioctadecanoyl, n-C18:0) → 1-Acyl-sn-glycero-3-phosphoethanolamine (n-C18:0) + H+ + Octadecanoate (n-C18:0)  (periplasm)

135. Lysophospholipase L1 (2-acylglycerophosphoethanolamine, n-C18:0) (periplasm)
   1-Acyl-sn-glycero-3-phosphoethanolamine (n-C18:0) + H2O → Sn-Glycero-3-phosphoethanolamine + H+ + Octadecanoate (n-C18:0)  (periplasm)

Subsystem: Glycerophospholipid metabolism